Organism: Methanobrevibacter smithii ATCC 35061. Proteins placed by automatic annotation (unreviewed entries).

Sub-pathway: CTP from UDP
Step 2 of 2: CTP synthase (glutamine hydrolyzing) (EC 6.3.4.2). Genes: pyrG (Msm_0147, A5UJH4)
  UTP + L-glutamine + ATP + H2O = CTP + L-glutamate + ADP + phosphate + 2 H(+) [RHEA:26426]
  L-glutamine + H2O = L-glutamate + NH4(+) [RHEA:15889]
  UTP + NH4(+) + ATP = CTP + ADP + phosphate + 2 H(+) [RHEA:16597]

Pathway: CTP biosynthesis via de novo pathway (pyrimidine metabolism) in Methanobrevibacter smithii ATCC 35061.
